# Protein homeostasis > ubiquitin-proteasome system > ubiquitin-fold protein deconjugation > RUB deconjugation > COP9 signalosome complex > component CSN7

Organism: Fragaria vesca
Source: MapMan bin assignment (PLAZA 5.0)

Genes assigned to this bin (2):
- FvH4_5g19860
- FvH4_7g10110

Identifier: 19.2.3.3.1.7
Parent bin: Protein homeostasis > ubiquitin-proteasome system > ubiquitin-fold protein deconjugation > RUB deconjugation > COP9 signalosome complex
